One subsystem of EMBL GEMs Magnetospirillum magneticum AMB 1, a genome-scale metabolic model of Magnetospirillum magneticum AMB 1: 64 reactions and 66 genes.
The model file names no subsystems; reactions are grouped by the subsystem or pathway that their identifiers have in BiGG, VMH, KEGG or MetaCyc, so a group may be only a fragment of its pathway.

1. 2hh24dd hydratase
   H2O + 2-Hydroxyhepta-2-4-dienedioate → 2,4-Dihydroxyhept-2-enedioate  (cytosol)
   Genes: WP_011383245.1

2. 2,4-dihydroxyhept-2-ene-1,7-dioic acid aldolase, EC 4.1.2.52
   2,4-Dihydroxyhept-2-enedioate → Pyruvate + Succinic semialdehyde  (cytosol)
   Genes: WP_011383244.1

3. Arabinose-5-phosphate isomerase, EC 5.3.1.13
   D-Ribulose 5-phosphate ⇌ D-Arabinose 5-phosphate  (cytosol)
   Genes: WP_011384435.1 or WP_011386287.1

4. Acetaldehyde:ferredoxin oxidoreductase
   Acetaldehyde + H2O + Ferredoxin (oxidized form 4:2) → Acetate + 3 H+ + Ferredoxin (reduced form 4:2)  (cytosol)
   Genes: WP_011383898.1

5. Butyraldehyde:ferredoxin oxidoreductase
   Butanal + H2O + Ferredoxin (oxidized form 4:2) ⇌ Butyrate (n-C4:0) + 3 H+ + Ferredoxin (reduced form 4:2)  (cytosol)
   Genes: WP_011383898.1

6. Pyruvate synthase
   2-Oxobutanoate + CoA + Ferredoxin (oxidized form 4:2) ⇌ CO2 + H+ + Propanoyl-CoA + Ferredoxin (reduced form 4:2)  (cytosol)

7. Propanoyl-CoA: succinate CoA-transferase, EC 2.8.3.1
   Propanoyl-CoA + Succinate → Propionate (n-C3:0) + Succinyl-CoA  (cytosol)
   Genes: WP_043743682.1

8. Acetate-CoA ligase (ADP-forming), EC 6.2.1.13
   ATP + CoA + Propionate (n-C3:0) → ADP + Phosphate + Propanoyl-CoA  (cytosol)
   Genes: WP_011386526.1

9. Phosphate acetyltransferase, EC 2.3.1.8
   Phosphate + Propanoyl-CoA → CoA + Propanoyl phosphate  (cytosol)

10. Propionate kinase, EC 2.7.2.15
   ADP + Propanoyl phosphate ⇌ ATP + Propionate (n-C3:0)  (cytosol)
   Genes: WP_011384935.1

11. Methylmalonyl-CoA mutase
   Succinyl-CoA → (S)-Methylmalonyl-CoA  (cytosol)
   Genes: WP_011382757.1

12. Methylmalonyl-CoA decarboxylase, EC 4.1.1.9
   H+ + (S)-Methylmalonyl-CoA → CO2 + Propanoyl-CoA  (cytosol)
   Genes: WP_043744278.1

13. Methylmalonyl-CoA epimerase, EC 5.1.99.1
   (R)-Methylmalonyl-CoA ⇌ (S)-Methylmalonyl-CoA  (cytosol)
   Genes: WP_011383152.1 or WP_011384956.1

14. Methylmalonyl-CoA mutase, EC 5.4.99.2
   Succinyl-CoA → (R)-Methylmalonyl-CoA  (cytosol)
   Genes: WP_011382757.1

15. N-acetylmuramate 6-phosphate hydrolase, EC 4.2.1.126
   N-acetylmuramate 6-phosphate + H2O → N-Acetyl-D-glucosamine 6-phosphate + D-Lactate  (cytosol)

16. N-acetylmannosamine 6-phosphate epimerase, EC 5.1.3.9
   N-Acetyl-D-mannosamine 6-phosphate ⇌ N-Acetyl-D-glucosamine 6-phosphate  (cytosol)

17. N-Acetylneuraminate lyase, EC 4.1.3.3
   N-Acetylneuraminate → N-Acetyl-D-mannosamine + Pyruvate  (cytosol)

18. N-acetyl-D-mannosamine kinase, EC 2.7.1.60
   N-Acetyl-D-mannosamine + ATP → N-Acetyl-D-mannosamine 6-phosphate + ADP + H+  (cytosol)
   Genes: WP_043745653.1

19. Aldehyde dehydrogenase (acetaldehyde, NAD), EC 1.2.1.5
   Acetaldehyde + H2O + NAD+ → Acetate + 2 H+ + NADH  (cytosol)
   Genes: WP_011385953.1

20. Aldehyde dehydrogenase (butanal, NAD)
   Butanal + H2O + NAD+ → Butyrate (n-C4:0) + 2 H+ + NADH  (cytosol)
   Genes: WP_011385953.1

21. Allantoate amidohydrolase, EC 3.5.3.9
   Allantoate + 2 H+ + 2 H2O → CO2 + 2 Ammonium + (-)-Ureidoglycolate  (cytosol)

22. L-fucose isomerase, EC 5.3.1.3
   D Arabinose ⇌ D-Ribulose  (cytosol)
   Genes: WP_011382734.1

23. 3,5-cyclic-nucleotide phosphodiesterase
   H2O + Cyclic diguanosine monophosphate → H+ + 5-Phosphoguanylyl(3->5)guanosine  (cytosol)
   Genes: WP_011383095.1 or WP_011383287.1 or WP_011383626.1 or WP_011383693.1 or WP_011384682.1 or WP_011385644.1 or WP_011386503.1 or WP_043744025.1 or WP_050750612.1 or WP_050750639.1 or WP_083763424.1 or WP_083763618.1

24. Cytidine hydrolase, EC 3.2.2.8
   Cytidine + H2O → Cytosine + D-Ribose  (cytosol)

25. Ribokinase, EC 2.7.1.15
   ATP + D-Ribose → ADP + H+ + Alpha-D-Ribose 5-phosphate  (cytosol)
   Genes: WP_083763540.1

26. Phosphopentomutase, EC 5.4.2, 5.4.2.2, 5.4.2.7
   Alpha-D-Ribose 1-phosphate ⇌ Alpha-D-Ribose 5-phosphate  (cytosol)
   Genes: WP_011383017.1

27. D(-)-tartrate dehydratase, EC 4.2.1.81
   D-tartrate → H2O + Oxaloacetate  (cytosol)
   Genes: WP_011383741.1

28. Formyl-CoA Transferase, EC 2.8.3.16
   Formyl-CoA + Oxalate ⇌ Formate + Oxalyl-CoA  (cytosol)
   Genes: WP_043744516.1

29. Glucosamine-6-phosphate deaminase, EC 3.5.99.6
   D-Glucosamine 6-phosphate + H2O → D-Fructose 6-phosphate + Ammonium  (cytosol)
   Genes: WP_011385113.1

30. A-galactosidase (melibiose), EC 3.2.1.22
   H2O + Melibiose → D-Galactose + D-Glucose  (cytosol)
   Genes: WP_011385114.1

31. Galactokinase, EC 2.7.1.6
   ATP + D-Galactose ⇌ ADP + Alpha-D-Galactose 1-phosphate + H+  (cytosol)
   Genes: WP_011383486.1

32. UDPglucose--hexose-1-phosphate uridylyltransferase, EC 2.7.7.12
   Alpha-D-Galactose 1-phosphate + UDPglucose ⇌ D-Glucose 1-phosphate + UDPgalactose  (cytosol)

33. Phosphoglucomutase, EC 5.4.2.5
   D-Glucose 1-phosphate ⇌ D-Glucose 6-phosphate  (cytosol)
   Genes: WP_011382605.1

34. UDPglucose 4-epimerase, EC 5.1.3.2
   UDPglucose ⇌ UDPgalactose  (cytosol)
   Genes: WP_011382508.1 or WP_011382570.1 or WP_011383240.1 or WP_011383774.1 or WP_011383847.1 or WP_043742990.1

35. Hexokinase (D-fructose:ATP), EC 2.7.1.4
   ATP + D-Fructose → ADP + D-Fructose 6-phosphate + H+  (cytosol)
   Genes: WP_043744689.1

36. Hydroxypyruvate reductase (NADH), EC 1.1.1.81
   H+ + Hydroxypyruvate + NADH → (R)-Glycerate + NAD+  (cytosol)
   Genes: WP_011382583.1 or WP_011385558.1 or WP_043743064.1

37. Ketoinositol reductase
   Myo-Inositol + NADP+ ⇌ H+ + NADPH + 2-Inosose  (cytosol)
   Genes: WP_011382579.1

38. Lactaldehyde dehydrogenase, EC 1.2.1.22
   H2O + L-Lactaldehyde + NAD+ → 2 H+ + L-Lactate + NADH  (cytosol)
   Genes: WP_011385953.1

39. Malate decarboxylating oxidoreductase (decarboxylating), EC 1.1.1.83
   D-Malate + NAD+ → CO2 + NADH + Pyruvate  (cytosol)
   Genes: WP_011385541.1

40. 2-methylcitrate dehydratase, EC 4.2.1.79
   2-Methylcitrate → Cis-2-Methylaconitate + H2O  (cytosol)

41. 2-methylisocitrate dehydratase, EC 4.2.1.99
   Cis-2-Methylaconitate + H2O ⇌ Methylisocitrate  (cytosol)
   Genes: WP_011386009.1 or WP_011386745.1

42. 2-oxopent-4-enoate hydratase, EC 4.2.1.80
   H2O + 2-Oxopent-4-enoate → 4-Hydroxy-2-oxopentanoate  (cytosol)
   Genes: WP_011383245.1

43. Phenylacetate-CoA ligase, EC 6.2.1.30
   ATP + CoA + Phenylacetic acid → AMP + Phenylacetyl-CoA + Diphosphate  (cytosol)
   Genes: WP_011383657.1 or WP_011385134.1

44. Ring 1,2-phenylacetyl-CoA epoxidase (NADPH)
   H+ + NADPH + O2 + Phenylacetyl-CoA → H2O + NADP+ + Ring 1,2-epoxyphenylacetyl-CoA  (cytosol)

45. Ring 1,2-epoxyphenylacetyl-CoA isomerase (oxepin-CoA forming)
   Ring 1,2-epoxyphenylacetyl-CoA ⇌ 2-oxepin-2(3H)-ylideneacetyl-CoA  (cytosol)
   Genes: WP_011382625.1

46. Oxepin-CoA hydrolase/ 3-oxo-5,6-dehydrosuberyl-CoA semialdehyde dehydrogenase (NADP+)
   2-oxepin-2(3H)-ylideneacetyl-CoA + 2 H2O + NADP+ → 3-oxo-5,6-dehydrosuberyl-CoA + 2 H+ + NADPH  (cytosol)
   Genes: WP_011382620.1

47. 3-oxo-5,6-dehydrosuberyl-CoA thiolase, EC 2.3.1.223
   3-oxo-5,6-dehydrosuberyl-CoA + CoA → 2,3-dehydroadipyl-CoA + Acetyl-CoA  (cytosol)
   Genes: WP_011382625.1 and WP_011385133.1

48. 2,3-dehydroadipyl-CoA hydratase, EC 4.2.1.17
   2,3-dehydroadipyl-CoA + H2O ⇌ (3S)-3-Hydroxyadipyl-CoA  (cytosol)
   Genes: WP_011382621.1 or WP_011384978.1

49. 3-hydroxyadipyl-CoA dehydrogenase (NAD+), EC 1.1.1.35
   (3S)-3-Hydroxyadipyl-CoA + NAD+ ⇌ H+ + NADH + 3-Oxoadipyl-CoA  (cytosol)

50. Phosphofructokinase, EC 2.7.1.56
   ATP + D-Tagatose 6-phosphate → ADP + H+ + D-Tagatose 1,6-biphosphate  (cytosol)
   Genes: WP_011384698.1

51. Tagatose-bisphosphate aldolase, EC 4.1.2.40
   D-Tagatose 1,6-biphosphate ⇌ Dihydroxyacetone phosphate + Glyceraldehyde 3-phosphate  (cytosol)

52. Phosphoglycolate phosphatase, EC 3.1.3.18
   2-Phosphoglycolate + H2O → Glycolate + Phosphate  (cytosol)
   Genes: WP_011383233.1 or WP_011384919.1 or WP_083763449.1

53. Phosphomannomutase, EC 5.4.2.8
   D-Mannose 1-phosphate ⇌ D-Mannose 6-phosphate  (cytosol)
   Genes: WP_011382532.1 or WP_011383016.1

54. Mannose 6-phosphate phosphatase
   H2O + D-Mannose 6-phosphate → D-Mannose + Phosphate  (cytosol)
   Genes: WP_011386245.1

55. Hexokinase (D-mannose:ATP), EC 2.7.1.7
   ATP + D-Mannose → ADP + H+ + D-Mannose 6-phosphate  (cytosol)

56. Propanal:ferredoxin oxidoreductase
   H2O + Propanal + Ferredoxin (oxidized form 4:2) → 3 H+ + Propionate (n-C3:0) + Ferredoxin (reduced form 4:2)  (cytosol)
   Genes: WP_011383898.1

57. L(+)-tartrate dehydratase, EC 4.2.1.32
   L-tartrate → H2O + Oxaloacetate  (cytosol)
   Genes: WP_011385543.1 and WP_083763539.1

58. Amylomaltase (maltotriose), EC 2.4.1.25
   Maltose + Maltotriose → D-Glucose + Maltotetraose  (cytosol)
   Genes: WP_011385439.1

59. Amylomaltase (maltotetraose), EC 2.4.1.25
   Maltose + Maltotetraose → D-Glucose + Maltopentaose  (cytosol)
   Genes: WP_011385439.1

60. Amylomaltase (maltopentaose), EC 2.4.1.25
   Maltose + Maltopentaose → D-Glucose + Maltohexaose  (cytosol)
   Genes: WP_011385439.1

61. Amylomaltase (maltohexaose), EC 2.4.1.25
   Maltose + Maltohexaose → D-Glucose + Maltoheptaose  (cytosol)
   Genes: WP_011385439.1

62. Maltooligosyltrehalose synthase (maltopentaose)
   Maltopentaose → Maltotriosyltrehalose  (cytosol)

63. Maltooligosyltrehalose trehalohydrolase (maltotriosyltrehalose)
   H2O + Maltotriosyltrehalose → Maltotriose + Trehalose  (cytosol)

64. Maltose trehalose isomerase, EC 5.4.99.16
   Trehalose ⇌ Maltose  (cytosol)

Subsystem: Alternate Carbon Metabolism